Organism: Anoxybacillus pushchinoensis. Proteins placed by automatic annotation (unreviewed entries).

Sub-pathway: UDP from UMP (UMPK route)
Step 1 of 1: UMP kinase (EC 2.7.4.22). Genes: pyrH (SAMN05216169_100141, A0A1I0SEZ3)
  UMP + ATP = UDP + ADP [RHEA:24400]

Sub-pathway: CTP from UDP
Step 2 of 2: CTP synthase (glutamine hydrolyzing) (EC 6.3.4.2). Genes: pyrG (SAMN05216169_100256, A0A1I0SJ40)
  UTP + L-glutamine + ATP + H2O = CTP + L-glutamate + ADP + phosphate + 2 H(+) [RHEA:26426]
  UTP + NH4(+) + ATP = CTP + ADP + phosphate + 2 H(+) [RHEA:16597]
  L-glutamine + H2O = L-glutamate + NH4(+) [RHEA:15889]

Pathway: CTP biosynthesis via de novo pathway (pyrimidine metabolism) in Anoxybacillus pushchinoensis.
